Galactose metabolism in Herbinix hemicellulosilytica

Class: Carbohydrate metabolism. Proteins placed by automatic annotation (unreviewed entries).

Member: galactokinase (EC 2.7.1.6). Genes: galK (HHT355_1429, A0A0H5SHS6)
  alpha-D-galactose + ATP = alpha-D-galactose 1-phosphate + ADP + H(+) [RHEA:13553]
Member: UDP-glucose 4-epimerase (EC 5.1.3.2). Genes: galE (HHT355_2546, A0A0H5SJP6)
  UDP-alpha-D-glucose = UDP-alpha-D-galactose [RHEA:22168]
